TNF signaling pathway - Artibeus jamaicensis (Jamaican fruit-eating bat)
KEGG pathway ajm04668
Organism: Artibeus jamaicensis (Jamaican fruit-eating bat) (Eukaryotes > Animals > Mammals > Chiroptera)
Genes are placed on KEGG's reference pathway by orthology. The organism may not use every step.
Class: Environmental Information Processing > Signal transduction

## Interactions and regulation (reference wiring, genes placed by orthology)
* TNF activates TNFRSF1A.
* TNFRSF1A activates TRADD.
* TNFRSF1A dissociates from BAG4.
* TRAF2/TRAF5 activates MAP3K7, MAP3K14 and BIRC3/BIRC2.
* BIRC3/BIRC2 ubiquitinates RIPK1.
* RIPK1 activates IKBKG.
* MAP3K7 phosphorylates MAP2K4/MAP2K7/119061575 [MAP2K4], MAP2K3/MAP2K6 and IKBKB.
* MAP2K3/MAP2K6 phosphorylates MAPK14 group (MAPK14, MAPK13, MAPK12, MAPK11).
* MAPK14 group activates CEBPB.
* MAPK14 group acts indirectly on RPS6KA5/RPS6KA4.
* RPS6KA5/RPS6KA4 activates CREB1 group (CREB1, CREB3, CREB3L4, CREB3L3, CREB3L1, CREB3L2, ATF2, ATF4, CREB5, ATF6B, 119045974 [ATF4]).
* MAP2K4/MAP2K7/119061575 [MAP2K4] phosphorylates MAPK9/MAPK8/MAPK10.
* MAPK9/MAPK8/MAPK10 acts indirectly on JUN/FOS.
* MAPK9/MAPK8/MAPK10 activates ITCH by phosphorylation.
* ITCH inhibits CFLAR/119047616 [CFLAR].
* CFLAR/119047616 [CFLAR] inhibits CASP8/CASP10.
* CASP8/CASP10 activates CASP7/119055055 [CASP7] and CASP3.
* IKBKB phosphorylates NFKBIA.
* NFKBIA dissociates from RELA/NFKB1.
* RELA/NFKB1 induces expression of CFLAR/119047616 [CFLAR].
* MAP3K14 phosphorylates CHUK.
* MAP3K5 activates MAP2K4/MAP2K7/119061575 [MAP2K4].
* MAP3K8 activates MAP2K4/MAP2K7/119061575 [MAP2K4].
* MAP3K8 phosphorylates MAP2K1.
* MAP2K1 phosphorylates MAPK3/MAPK1.
* MAPK3/MAPK1 acts indirectly on RPS6KA5/RPS6KA4.
* RIPK1 binds RIPK3.
* RIPK3 phosphorylates MLKL.
* MLKL activates PGAM5.
* RIPK1 activates FADD by phosphorylation.
* FADD activates CASP8/CASP10.
* PGAM5 activates DNM1L by dephosphorylation.
* TNF/LTA activates TNFRSF1B.
* TNFRSF1B activates TRAF2 and DAB2IP.
* TNFRSF1B indirectly activates IRF1.
* TRAF2 activates PIK3CA group (PIK3CA, PIK3CB, PIK3CD, PIK3R2, PIK3R3, PIK3R1), MAP3K14 and BIRC3/BIRC2.
* MAP3K14 phosphorylates IKBKG/IKBKB/CHUK.
* IKBKG/IKBKB/CHUK phosphorylates NFKBIA.
* PIK3CA group acts indirectly on AKT2/AKT3/AKT1 (phosphorylation).
* BIRC3/BIRC2 activates RIPK1.
* RIPK1 activates MAP2K3.
* MAP2K3 phosphorylates MAPK14 group.
* DAB2IP acts indirectly on MAPK9/MAPK8/MAPK10.
* MAPK9/MAPK8/MAPK10 phosphorylates JUN.
* IRF1 induces expression of IFNB1.

## Genes
* PIK3CA (119043036): phosphatidylinositol 4,5-bisphosphate 3-kinase catalytic subunit alpha isoform [K00922; EC 2.7.1.153]
* PIK3CB (119044861): phosphatidylinositol 4,5-bisphosphate 3-kinase catalytic subunit beta isoform isoform X1 [K00922; EC 2.7.1.153]
* PIK3CD (119064089): phosphatidylinositol 4,5-bisphosphate 3-kinase catalytic subunit delta isoform isoform X1 [K00922; EC 2.7.1.153]
* 119054055: stromelysin-1-like [K01394; EC 3.4.24.17]
* MMP9 (119063184): matrix metalloproteinase-9 [K01403; EC 3.4.24.35]
* CASP3 (119036917): caspase-3 [K02187; EC 3.4.22.56]
* FADD (119041863): FAS-associated death domain protein [K02373]
* NFKB1 (119057921): nuclear factor NF-kappa-B p105 subunit isoform X1 [K02580]
* PIK3R2 (119046830): phosphatidylinositol 3-kinase regulatory subunit beta [K02649]
* PIK3R3 (119052227): phosphatidylinositol 3-kinase regulatory subunit gamma isoform X1 [K02649]
* PIK3R1 (119053288): phosphatidylinositol 3-kinase regulatory subunit alpha isoform X1 [K02649]
* RIPK1 (119051788): receptor-interacting serine/threonine-protein kinase 1 isoform X1 [K02861; EC 2.7.11.1]
* TNF (119053704): tumor necrosis factor isoform X1 [K03156]
* TNFRSF1A (119060225): tumor necrosis factor receptor superfamily member 1A isoform X1 [K03158]
* TRADD (119061887): tumor necrosis factor receptor type 1-associated DEATH domain protein isoform X2 [K03171]
* TRAF1 (119035933): TNF receptor-associated factor 1 [K03172]
* TRAF2 (119036073): TNF receptor-associated factor 2 isoform X1 [K03173; EC 2.3.2.27]
* TRAF3 (119037870): TNF receptor-associated factor 3 isoform X1 [K03174]
* MAP2K1 (119057101): dual specificity mitogen-activated protein kinase kinase 1 [K04368; EC 2.7.12.2]
* MAPK3 (119040930): mitogen-activated protein kinase 3 [K04371; EC 2.7.11.24]
* MAPK1 (119059157): mitogen-activated protein kinase 1 [K04371; EC 2.7.11.24]
* 119045974: activating transcription factor of chaperone-like [K04374]
* ATF4 (119060217): cyclic AMP-dependent transcription factor ATF-4 [K04374]
* FOS (119049259): protein c-Fos [K04379]
* FAS (119057762): tumor necrosis factor receptor superfamily member 6 isoform X1 [K04390]
* CASP7 (119040063): caspase-7 isoform X1 [K04397; EC 3.4.22.60]
* 119055055: caspase-8-like [K04397; EC 3.4.22.60]
* CASP8 (119065511): caspase-8 [K04398; EC 3.4.22.61]
* CASP10 (119065494): caspase-10 [K04400; EC 3.4.22.63]
* TAB1 (119060232): TGF-beta-activated kinase 1 and MAP3K7-binding protein 1 isoform X1 [K04403]
* TAB2 (119057909): TGF-beta-activated kinase 1 and MAP3K7-binding protein 2 isoform X1 [K04404]
* MAP3K8 (119063905): mitogen-activated protein kinase kinase kinase 8-like isoform X1 [K04415; EC 2.7.11.25]
* MAP3K5 (119052787): mitogen-activated protein kinase kinase kinase 5 isoform X1 [K04426; EC 2.7.11.25]
* MAP3K7 (119041421): mitogen-activated protein kinase kinase kinase 7 isoform X1 [K04427; EC 2.7.11.25]
* MAP2K4 (119057169): dual specificity mitogen-activated protein kinase kinase 4 isoform X1 [K04430; EC 2.7.12.2]
* 119061575: LOW QUALITY PROTEIN: dual specificity mitogen-activated protein kinase kinase 4-like [K04430; EC 2.7.12.2]
* MAP2K7 (119059334): dual specificity mitogen-activated protein kinase kinase 7 isoform X1 [K04431; EC 2.7.12.2]
* MAP2K3 (119062274): dual specificity mitogen-activated protein kinase kinase 3 [K04432; EC 2.7.12.2]
* MAP2K6 (119036284): dual specificity mitogen-activated protein kinase kinase 6 isoform X1 [K04433; EC 2.7.12.2]
* MAPK9 (119042614): mitogen-activated protein kinase 9 isoform X1 [K04440; EC 2.7.11.24]
* MAPK8 (119046845): mitogen-activated protein kinase 8 isoform X1 [K04440; EC 2.7.11.24]
* MAPK10 (119062834): mitogen-activated protein kinase 10 isoform X2 [K04440; EC 2.7.11.24]
* MAPK14 (119050071): mitogen-activated protein kinase 14 isoform X1 [K04441; EC 2.7.11.24]
* MAPK13 (119050081): mitogen-activated protein kinase 13 isoform X2 [K04441; EC 2.7.11.24]
* MAPK12 (119060490): mitogen-activated protein kinase 12 [K04441; EC 2.7.11.24]
* MAPK11 (119060539): mitogen-activated protein kinase 11 isoform X1 [K04441; EC 2.7.11.24]
* RPS6KA5 (119037984): ribosomal protein S6 kinase alpha-5 isoform X1 [K04445; EC 2.7.11.1]
* JUN (119051654): transcription factor Jun [K04448]
* ATF2 (119057201): cyclic AMP-dependent transcription factor ATF-2 isoform X1 [K04450]
* AKT2 (119040479): RAC-beta serine/threonine-protein kinase [K04456; EC 2.7.11.1]
* AKT3 (119053408): RAC-gamma serine/threonine-protein kinase [K04456; EC 2.7.11.1]
* AKT1 (119063115): RAC-alpha serine/threonine-protein kinase [K04456; EC 2.7.11.1]
* MAP3K14 (119061562): mitogen-activated protein kinase kinase kinase 14 [K04466; EC 2.7.11.25]
* CHUK (119064546): inhibitor of nuclear factor kappa-B kinase subunit alpha isoform X1 [K04467; EC 2.7.11.10]
* 119045049: interleukin-1 beta-like [K04519]
* IL1B (119065847): interleukin-1 beta [K04519]
* SOCS3 (119058654): suppressor of cytokine signaling 3 [K04696]
* 119047616: LOW QUALITY PROTEIN: CASP8 and FADD-like apoptosis regulator [K04724]
* CFLAR (119065514): CASP8 and FADD-like apoptosis regulator isoform X1 [K04724]
* XIAP (119055846): E3 ubiquitin-protein ligase XIAP [K04725; EC 2.3.2.27]
* NFKBIA (119062929): NF-kappa-B inhibitor alpha [K04734]
* RELA (119050282): transcription factor p65 [K04735]
* TNFRSF1B (119064091): tumor necrosis factor receptor superfamily member 1B [K05141]
* IL18R1 (119047914): interleukin-18 receptor 1 isoform X5 [K05173]
* IL6 (119042560): interleukin-6 isoform X1 [K05405]
* IFNB1 (119055662): interferon beta [K05415]
* LIF (119055186): leukemia inhibitory factor [K05419]
* CSF2 (119037675): granulocyte-macrophage colony-stimulating factor [K05427]
* IL15 (119034905): interleukin-15 [K05433]
* VEGFC (119050320): vascular endothelial growth factor C isoform X1 [K05449]
* VEGFD (119058362): vascular endothelial growth factor D isoform X1 [K05449]
* CSF1 (119054540): macrophage colony-stimulating factor 1 isoform X1 [K05453]
* LTA (119053713): lymphotoxin-alpha isoform X1 [K05468]
* 119052818: growth-regulated protein homolog isoform X1 [K05505]
* 119059310: growth-regulated protein homolog gamma-like [K05505]
* 128625894: growth-regulated protein homolog gamma-like [K05505]
* 128625895: growth-regulated protein homolog gamma-like [K05505]
* 119052841: platelet basic protein-like isoform X1 [K05506]
* CX3CL1 (119046385): fractalkine [K05508]
* ITCH (119063357): E3 ubiquitin-protein ligase Itchy homolog isoform X1 [K05632; EC 2.3.2.26]
* CREB1 (119064343): cyclic AMP-responsive element-binding protein 1 isoform X1 [K05870]
* JAG1 (119042686): jagged-1 [K06052]
* ADAM17 (119053993): disintegrin and metalloproteinase domain-containing protein 17 [K06059; EC 3.4.24.86]
* ICAM1 (119037076): intercellular adhesion molecule 1 [K06490]
* SELE (119065459): E-selectin [K06494]
* VCAM1 (119054911): vascular cell adhesion protein 1 isoform X1 [K06527]
* IKBKB (119047140): inhibitor of nuclear factor kappa-B kinase subunit beta isoform X1 [K07209; EC 2.7.11.10]
* IKBKG (119053789): NF-kappa-B essential modulator isoform X1 [K07210]
* MMP14 (119037284): matrix metalloproteinase-14 (membrane-inserted) [K07763; EC 3.4.24.80]
* CYLD (119046463): ubiquitin carboxyl-terminal hydrolase CYLD isoform X1 [K08601; EC 3.4.19.12]
* RIPK3 (119037319): LOW QUALITY PROTEIN: receptor-interacting serine/threonine-protein kinase 3 [K08847; EC 2.7.11.1]
* MLKL (119048932): mixed lineage kinase domain-like protein isoform X1 [K08849; EC 2.7.11.1]
* 119034515: transcription factor jun-B [K09028]
* JUNB (119049652): transcription factor jun-B [K09028]
* CREB5 (119035286): cyclic AMP-responsive element-binding protein 5 isoform X2 [K09047]
* CREB3 (119048742): cyclic AMP-responsive element-binding protein 3 isoform X1 [K09048]
* CREB3L4 (119061780): cyclic AMP-responsive element-binding protein 3-like protein 4 isoform X1 [K09048]
* CREB3L3 (119063765): cyclic AMP-responsive element-binding protein 3-like protein 3 isoform X1 [K09048]
* CREB3L1 (119064485): cyclic AMP-responsive element-binding protein 3-like protein 1 isoform X1 [K09048]
* CREB3L2 (119065205): cyclic AMP-responsive element-binding protein 3-like protein 2 [K09048]
* ATF6B (119053748): cyclic AMP-dependent transcription factor ATF-6 beta isoform X1 [K09049]
* BCL3 (119034839): B-cell CLL/lymphoma 3 protein [K09258]
* IRF1 (119037659): interferon regulatory factor 1 [K09444]
* BAG4 (119065055): BCL2-associated athanogene 4 [K09558]
* TRAF5 (119043073): TNF receptor-associated factor 5 isoform X1 [K09849]
* CEBPB (119065254): CCAAT/enhancer binding protein (C/EBP), beta [K10048]
* NOD2 (119046462): nucleotide-binding oligomerization domain-containing protein 2 isoform X3 [K10165]
* TNFAIP3 (119051859): tumor necrosis factor alpha-induced protein 3 isoform X1 [K11859; EC 3.4.19.12]
* PTGS2 (119059729): prostaglandin G/H synthase 2 [K11987; EC 1.14.99.1]
* CCL5 (119065296): C-C motif chemokine 5 [K12499]
* CXCL10 (119052834): C-X-C motif chemokine 10 [K12671]
* TAB3 (119035636): TGF-beta-activated kinase 1 and MAP3K7-binding protein 3 [K12793]
* 119036306: monocyte chemotactic protein 1B-like isoform X1 [K14624]
* CCL20 (119044749): C-C motif chemokine 20 isoform X1 [K14625]
* PGAM5 (119060793): serine/threonine-protein phosphatase PGAM5, mitochondrial isoform X1 [K15637; EC 3.1.3.16]
* BIRC3 (119054065): baculoviral IAP repeat-containing protein 3 [K16060]
* BIRC2 (119054066): baculoviral IAP repeat-containing protein 2 [K16060]
* EDN1 (119054876): endothelin-1 [K16366]
* RPS6KA4 (119050284): ribosomal protein S6 kinase alpha-4 isoform X1 [K16510; EC 2.7.11.1]
* DNM1L (119045100): dynamin-1-like protein isoform X1 [K17065; EC 3.6.5.5]
* DAB2IP (119046899): disabled homolog 2-interacting protein isoform X1 [K19901]
* FRMD8 (119050271): FERM domain-containing protein 8 [K23972]
